A KEGG organism pathway
Organism: Thermospira aquatica (Prokaryotes > Bacteria > Spirochaetota > Thermospira)
Derived from the reference map by orthology, which does not show that the pathway is active here.
Only part of this genome's gene assignments is listed here.

[Genes]
icd (KDW03_02705): isocitrate dehydrogenase (NADP(+)) [K00031; EC 1.1.1.42]
KDW03_01390: AMP-binding protein [K01897; EC 6.2.1.3]

Name of this pathway: Peroxisome - Thermospira aquatica
KEGG pathway taqu04146
Class: Cellular Processes > Transport and catabolism
